Organism: Mycena indigotica. Proteins placed by automatic annotation (unreviewed entries).

Sub-pathway: AMP from IMP
Step 1 of 2: adenylosuccinate synthase (EC 6.3.4.4). Genes: MIND_00887700 (A0A8H6VZ13)
  IMP + L-aspartate + GTP = N(6)-(1,2-dicarboxyethyl)-AMP + GDP + phosphate + 2 H(+) [RHEA:15753]
Step 2 of 2: adenylosuccinate lyase (EC 4.3.2.2). Genes: MIND_00817400 (A0A8H6SFL9)
  (2S)-2-[5-amino-1-(5-phospho-beta-D-ribosyl)imidazole-4-carboxamido]succinate = 5-amino-1-(5-phospho-beta-D-ribosyl)imidazole-4-carboxamide + fumarate [RHEA:23920]
  N(6)-(1,2-dicarboxyethyl)-AMP = fumarate + AMP [RHEA:16853]

Pathway: AMP biosynthesis via de novo pathway (purine metabolism) in Mycena indigotica.
